One subsystem of KBase model GCF_001750785.1, a genome-scale metabolic model of Streptomyces rubrolavendulae: 3 reactions and 3 genes.
The model file names no subsystems; reactions are grouped by the subsystem or pathway that their identifiers have in BiGG, VMH, KEGG or MetaCyc, so a group may be only a fragment of its pathway.

reaction | equation | compartment | EC | gene rule | PMID
UDP-N-acetylmuramate:L-alanine ligase (ADP-forming) | ATP + L-Alanine + UDP-MurNAc -> ADP + Phosphate + H+ + UDP-N-acetylmuramoyl-L-alanine | cytosol | 6.3.2.8 | A4G23_RS23040 | -
UDP-N-acetylmuramoyl-L-alanine:D-glutamate ligase(ADP-forming) | ATP + D-Glutamate + UDP-N-acetylmuramoyl-L-alanine -> ADP + Phosphate + H+ + UDP-N-acetylmuramoyl-L-alanyl-D-glutamate | cytosol | 6.3.2.9 | A4G23_RS06250 | -
glutamate racemase | L-Glutamate <-> D-Glutamate | cytosol | 5.1.1.3 | A4G23_RS01745 | -

Subsystem: D-Glutamine and D-glutamate metabolism